MapMan bin: External stimuli response > symbiont > common symbiotic signalling pathway (CSSP) > CCaMK-IPD3 kinase complex
Species: Glycine max
Database: MapMan bin assignment (MapMan store resource 533)
Identifier: 26.10.1.5
Parent bin: External stimuli response > symbiont > common symbiotic signalling pathway (CSSP)
Child terms with annotated genes: External stimuli response > symbiont > common symbiotic signalling pathway (CSSP) > CCaMK-IPD3 kinase complex > component CCaMK (2); External stimuli response > symbiont > common symbiotic signalling pathway (CSSP) > CCaMK-IPD3 kinase complex > component IPD3/CYCLOPS (2)

External stimuli response > symbiont > common symbiotic signalling pathway (CSSP) > CCaMK-IPD3 kinase complex > component CCaMK (2):
- LOC100780887 (calcium and calcium/calmodulin-dependent serine/threonine-protein kinase)
- LOC732616 (calcium and calcium/calmodulin-dependent serine/threonine-protein kinase)

External stimuli response > symbiont > common symbiotic signalling pathway (CSSP) > CCaMK-IPD3 kinase complex > component IPD3/CYCLOPS (2):
LOC100811742 LOC100813541
